Terpenoid backbone biosynthesis - Bacillus subtilis subsp. subtilis 168
KEGG pathway bsu00900
Organism: Bacillus subtilis subsp. subtilis 168 (Prokaryotes > Bacteria > Bacilli > Bacillus)
Class: Metabolism > Metabolism of terpenoids and polyketides

Terpenoids, also known as isoprenoids, are a large class of natural products consisting of isoprene (C5) units. There are two biosynthetic pathways, the mevalonate pathway and the non-mevalonate pathway or the MEP/DOXP pathway, for the terpenoid building blocks: isopentenyl diphosphate (IPP) and dimethylallyl diphosphate (DMAPP). The action of prenyltransferases then generates higher-order building blocks: geranyl diphosphate (GPP), farsenyl diphosphate (FPP), and geranylgeranyl diphosphate (GGPP), which are the precursors of monoterpenoids (C10), sesquiterpenoids (C15), and diterpenoids (C20), respectively. Condensation of these building blocks gives rise to the precursors of sterols (C30) and carotenoids (C40). The MEP/DOXP pathway is absent in higher animals and fungi, but in green plants the MEP/DOXP and mevalonate pathways co-exist in separate cellular compartments. The MEP/DOXP pathway, operating in the plastids, is responsible for the formation of essential oil monoterpenes and linalyl acetate, some sesquiterpenes, diterpenes, and carotenoids and phytol. The mevalonate pathway, operating in the cytosol, gives rise to triterpenes, sterols, and most sesquiterpenes.

C5 isoprenoid biosynthesis, non-mevalonate pathway (module M00096, complete in this genome):
(1) D-Glyceraldehyde 3-phosphate + Pyruvate <=> 1-Deoxy-D-xylulose 5-phosphate. Pyruvate + D-Glyceraldehyde 3-phosphate <=> 1-Deoxy-D-xylulose 5-phosphate + CO2 (R05636, EC 2.2.1.7). Catalysed by 1-deoxy-D-xylulose-5-phosphate synthase: dxs (BSU24270).
(2) 1-Deoxy-D-xylulose 5-phosphate => 2-C-Methyl-D-erythritol 4-phosphate. 2-C-Methyl-D-erythritol 4-phosphate + NADP+ <=> 1-Deoxy-D-xylulose 5-phosphate + NADPH + H+ (R05688, EC 1.1.1.267). Catalysed by 1-deoxy-D-xylulose-5-phosphate reductoisomerase: dxr (BSU16550).
(3) 2-C-Methyl-D-erythritol 4-phosphate => 4-(Cytidine 5'-diphospho)-2-C-methyl-D-erythritol. 2-C-Methyl-D-erythritol 4-phosphate + CTP <=> 4-(Cytidine 5'-diphospho)-2-C-methyl-D-erythritol + Diphosphate (R05633, EC 2.7.7.60). Catalysed by 2-C-methyl-D-erythritol 4-phosphate cytidylyltransferase: ispD (BSU00900).
(4) 4-(Cytidine 5'-diphospho)-2-C-methyl-D-erythritol => 2-Phospho-4-(cytidine 5'-diphospho)-2-C-methyl-D-erythritol. 4-(Cytidine 5'-diphospho)-2-C-methyl-D-erythritol + ATP <=> 2-Phospho-4-(cytidine 5'-diphospho)-2-C-methyl-D-erythritol + ADP (R05634, EC 2.7.1.148). Catalysed by 4-diphosphocytidyl-2-C-methyl-D-erythritol kinase: ipk (BSU00460).
(5) 2-Phospho-4-(cytidine 5'-diphospho)-2-C-methyl-D-erythritol => 2-C-Methyl-D-erythritol 2,4-cyclodiphosphate. 2-Phospho-4-(cytidine 5'-diphospho)-2-C-methyl-D-erythritol <=> 2-C-Methyl-D-erythritol 2,4-cyclodiphosphate + CMP (R05637, EC 4.6.1.12). Catalysed by 2-C-methyl-D-erythritol 2,4-cyclodiphosphate synthase: ispF (BSU00910).
(6) 2-C-Methyl-D-erythritol 2,4-cyclodiphosphate => 1-Hydroxy-2-methyl-2-butenyl 4-diphosphate. 2-C-Methyl-D-erythritol 2,4-cyclodiphosphate + 2 Reduced ferredoxin <=> 1-Hydroxy-2-methyl-2-butenyl 4-diphosphate + H2O + 2 Oxidized ferredoxin (R08689, EC 1.17.7.1). Catalysed by (E)-4-hydroxy-3-methylbut-2-enyl-diphosphate synthase: ispG (BSU25070). Alternatively: 1-Hydroxy-2-methyl-2-butenyl 4-diphosphate + H2O + Oxidized flavodoxin <=> 2-C-Methyl-D-erythritol 2,4-cyclodiphosphate + Reduced flavodoxin (R10859, EC 1.17.7.3). Catalysed by (E)-4-hydroxy-3-methylbut-2-enyl-diphosphate synthase: ispG.
(7) 1-Hydroxy-2-methyl-2-butenyl 4-diphosphate => Isopentenyl diphosphate. 1-Hydroxy-2-methyl-2-butenyl 4-diphosphate + 2 Reduced ferredoxin + 2 H+ <=> Isopentenyl diphosphate + 2 Oxidized ferredoxin + H2O (R05884, EC 1.17.7.4). Catalysed by 4-hydroxy-3-methylbut-2-en-1-yl diphosphate reductase: ispH (BSU25160).
(8) Isopentenyl diphosphate <=> Dimethylallyl diphosphate (R01123, EC 5.3.3.2). Catalysed by isopentenyl-diphosphate Delta-isomerase: fni (BSU22870).

C10-C20 isoprenoid biosynthesis, bacteria (module M00364, complete in this genome):
(1) Dimethylallyl diphosphate + Isopentenyl diphosphate => Geranyl diphosphate. Dimethylallyl diphosphate + Isopentenyl diphosphate <=> Diphosphate + Geranyl diphosphate (R01658, EC 2.5.1.1). Catalysed by geranylgeranyl diphosphate synthase, type II: ispA (BSU24280).
(2) Geranyl diphosphate + Isopentenyl diphosphate => trans,trans-Farnesyl diphosphate. Geranyl diphosphate + Isopentenyl diphosphate <=> Diphosphate + trans,trans-Farnesyl diphosphate (R02003, EC 2.5.1.10). Catalysed by geranylgeranyl diphosphate synthase, type II: ispA.
(3) trans,trans-Farnesyl diphosphate + Isopentenyl diphosphate => Geranylgeranyl diphosphate. trans,trans-Farnesyl diphosphate + Isopentenyl diphosphate <=> Diphosphate + Geranylgeranyl diphosphate (R02061, EC 2.5.1.29). Catalysed by geranylgeranyl diphosphate synthase, type II: ispA.

Further reactions:
  Acetyl-CoA <=> Acetoacetyl-CoA. 2 Acetyl-CoA <=> CoA + Acetoacetyl-CoA (R00238, EC 2.3.1.9). Catalysed by acetyl-CoA C-acetyltransferase: yhfS (BSU10350), mmgA (BSU24170).
  trans-Anhydromevalonate 5-phosphate => Isopentenyl phosphate. trans-Anhydromevalonate 5-phosphate <=> Isopentenyl phosphate + CO2 (R12895, EC 4.1.1.126). Catalysed by flavin prenyltransferase: yclB (BSU03630).
  1-Hydroxy-2-methyl-2-butenyl 4-diphosphate => Dimethylallyl diphosphate. Dimethylallyl diphosphate + 2 Oxidized ferredoxin + H2O <=> 1-Hydroxy-2-methyl-2-butenyl 4-diphosphate + 2 Reduced ferredoxin + 2 H+ (R08210, EC 1.17.7.4). Catalysed by 4-hydroxy-3-methylbut-2-en-1-yl diphosphate reductase: ispH.
  trans,trans-Farnesyl diphosphate => di-trans,poly-cis-Undecaprenyl diphosphate. trans,trans-Farnesyl diphosphate + 8 Isopentenyl diphosphate <=> di-trans,poly-cis-Undecaprenyl diphosphate + 8 Diphosphate (R06447, EC 2.5.1.31). Catalysed by undecaprenyl diphosphate synthase: uppS (BSU16530).
  trans,trans-Farnesyl diphosphate => all-trans-Heptaprenyl diphosphate. trans,trans-Farnesyl diphosphate + 4 Isopentenyl diphosphate <=> all-trans-Heptaprenyl diphosphate + 4 Diphosphate (R09247, EC 2.5.1.30). Catalysed by heptaprenyl diphosphate synthase component 1: hepS (BSU22760); heptaprenyl diphosphate synthase component 2: hepT (BSU22740).

Compounds on the reference map, across all species:
Pyruvate; Acetyl-CoA; D-Glyceraldehyde 3-phosphate; Isopentenyl diphosphate; Dimethylallyl diphosphate; Acetoacetyl-CoA; Geranyl diphosphate; Geranylgeranyl diphosphate; (S)-3-Hydroxy-3-methylglutaryl-CoA; (R)-Mevalonate; trans,trans-Farnesyl diphosphate; (R)-5-Phosphomevalonate; (2E,6E)-Farnesol; (R)-5-Diphosphomevalonate; all-trans-Hexaprenyl diphosphate; cis-1,4-Polyisoprene; 2-trans,6-trans-Farnesal; all-trans-Nonaprenyl diphosphate; all-trans-Octaprenyl diphosphate; all-trans-Heptaprenyl diphosphate; all-trans-Pentaprenyl diphosphate; Protein C-terminal S-farnesyl-L-cysteine; di-trans,poly-cis-Undecaprenyl diphosphate; Protein C-terminal S-farnesyl-L-cysteine methyl ester; Phytyl diphosphate; ditrans,polycis-Polyprenyl diphosphate; Polyprenol; 2-C-Methyl-D-erythritol 4-phosphate; 4-(Cytidine 5'-diphospho)-2-C-methyl-D-erythritol; 2-Phospho-4-(cytidine 5'-diphospho)-2-C-methyl-D-erythritol; 1-Deoxy-D-xylulose 5-phosphate; 2-C-Methyl-D-erythritol 2,4-cyclodiphosphate; 1-Hydroxy-2-methyl-2-butenyl 4-diphosphate; Isoprene; 2-cis,6-trans-Farnesyl diphosphate; all-trans-Decaprenyl diphosphate; trans,octacis-Decaprenyl diphosphate; Farnesylcysteine; 2-cis,6-cis-Farnesyl diphosphate; tritrans,heptacis-Undecaprenyl diphosphate; trans,polycis-Polyprenyl diphosphate; S-Farnesyl protein; trans,trans-Farnesyl phosphate; Isopentenyl phosphate; (R)-Mevalonate 3-phosphate; (R)-Mevalonate 3,5-bisphosphate; trans-Anhydromevalonate 5-phosphate

Modules complete in this genome:
  C10-C20 isoprenoid biosynthesis, bacteria (M00364)
  C5 isoprenoid biosynthesis, non-mevalonate pathway (M00096)

Related pathways:
  Glycolysis / Gluconeogenesis; Ubiquinone and other terpenoid-quinone biosynthesis; Cysteine and methionine metabolism; Carotenoid biosynthesis

References:
  Lange BM and Ghassemian M. Genome organization in Arabidopsis thaliana: a survey for genes involved in isoprenoid and chlorophyll metabolism. Plant Mol Biol 51:925-48 (2003) doi:10.1023/A:1023005504702
  Saiki R et al. Characterization of solanesyl and decaprenyl diphosphate synthases in mice and humans. FEBS J 272:5606-22 (2005) doi:10.1111/j.1742-4658.2005.04956.x
  Sato M et al. The yeast RER2 gene, identified by endoplasmic reticulum protein localization mutations, encodes cis-prenyltransferase, a key enzyme in dolichol synthesis. Mol Cell Biol 19:471-83 (1999) PMID:9858571
  Vannice JC et al. Identification in Haloferax volcanii of phosphomevalonate decarboxylase and isopentenyl phosphate kinase as catalysts of the terminal enzyme reactions in an  archaeal alternate mevalonate pathway. J Bacteriol 196:1055-63 (2014) doi:10.1128/JB.01230-13
